Organism: Tarenaya hassleriana
Source: MapMan bin assignment (PLAZA 5.0)

Genes assigned to this bin (9):
THA.LOC104799747, THA.LOC104799955, THA.LOC104811677, THA.LOC104811679, THA.LOC104811901, THA.LOC104813053, THA.LOC104815474, THA.LOC104818110, THA.LOC104823689

MapMan bin: Solute transport > carrier-mediated transport > OPT family > oligopeptide transporter (OPT)
Identifier: 24.2.10.2
Parent bin: Solute transport > carrier-mediated transport > OPT family
